GMP biosynthesis in Criibacterium bergeronii

Class: Purine metabolism. Proteins placed by automatic annotation (unreviewed entries).

Sub-pathway: GMP from XMP (L-Gln route)
Step 1 of 1: GMP synthase (glutamine-hydrolyzing) (EC 6.3.5.2). Genes: guaA (BBG48_001595, A0A1C0AGC7)
  XMP + L-glutamine + ATP + H2O = GMP + L-glutamate + AMP + diphosphate + 2 H(+) [RHEA:11680]
